One subsystem of AGORA2 Bilophila wadsworthia 3 1 6, a genome-scale metabolic model of Bilophila wadsworthia 3 1 6, version 2.01: 16 reactions and 20 genes.

1. L-2-amino-3-oxobutanoate decarboxylation (spontaneous), EC 1.1.1.381
   L-2-amino-3-oxobutanoic acid + proton => ammonioacetone + Carbon dioxide  (cytosol)

2. aminopropanol dehydrogenase, EC 1.1.1.75
   ammonioacetone + proton + Nicotinamide adenine dinucleotide - reduced => 1-Aminopropan-2-ol + Nicotinamide adenine dinucleotide  (cytosol)

3. aspartate kinase, irreversible
   L-aspartate + ATP => 4-Phospho-L-aspartate + ADP  (cytosol)
   Genes: 563192.3.4008.peg

4. aspartate-semialdehyde dehydrogenase, EC 1.2.1.11
   L-Aspartate 4-semialdehyde + Nicotinamide adenine dinucleotide phosphate + hydrogenphosphate <=> 4-Phospho-L-aspartate + proton + Nicotinamide adenine dinucleotide phosphate - reduced  (cytosol)
   Genes: 563192.3.2554_2.peg

5. pro-D[c]:oxygen oxidoreductase (deaminating), EC 1.4.3.3
   O2 + D-proline => 1-pyrroline-2-carboxylate + Hydrogen peroxide + proton  (cytosol)
   Genes: 563192.3.peg.1993

6. Glycine Hydroxymethyltransferase, Reversible, EC 2.1.2.1
   L-serine + 5,6,7,8-Tetrahydrofolate <=> Glycine + Water + 5,10-Methylenetetrahydrofolate  (cytosol)
   Genes: 563192.3.2005.peg

7. glycine-cleavage complex, EC 1.4.4.2
   Glycine + proton + Lipoylprotein => S-Aminomethyldihydrolipoylprotein + Carbon dioxide  (cytosol)
   Genes: 563192.3.peg.3277 and 563192.3.peg.3278

8. glycine cleavage complex, EC 2.1.2.10
   S-Aminomethyldihydrolipoylprotein + 5,6,7,8-Tetrahydrofolate => Dihydrolipolprotein + 5,10-Methylenetetrahydrofolate + Ammonium  (cytosol)
   Genes: (563192.3.peg.267 and 563192.3.peg.3275) or (563192.3.peg.3275 and 563192.3.peg.3276) or (563192.3.peg.3275 and 563192.3.peg.3719) or (563192.3.peg.3275 and 563192.3.peg.3891)

9. glycine-cleavage complex, EC 1.8.1.4
   Dihydrolipolprotein + Nicotinamide adenine dinucleotide => proton + Lipoylprotein + Nicotinamide adenine dinucleotide - reduced  (cytosol)
   Genes: 563192.3.peg.267 or (563192.3.peg.267 and 563192.3.peg.3276 and 563192.3.peg.3277 and 563192.3.peg.3278) or (563192.3.peg.3276 and 563192.3.peg.3277 and 563192.3.peg.3278) or (563192.3.peg.3277 and 563192.3.peg.3278 and 563192.3.peg.3719) or (563192.3.peg.3277 and 563192.3.peg.3278 and 563192.3.peg.3891 and 563192.3.peg.3892) or 563192.3.peg.3719 or 563192.3.peg.3891

10. homoserine dehydrogenase (NADH), EC 1.1.1.3
   L-homoserine + Nicotinamide adenine dinucleotide <=> L-Aspartate 4-semialdehyde + proton + Nicotinamide adenine dinucleotide - reduced  (cytosol)
   Genes: 563192.3.1246.peg or 563192.3.3710.peg

11. homoserine dehydrogenase (NADPH), EC 1.1.1.3
   L-homoserine + Nicotinamide adenine dinucleotide phosphate <=> L-Aspartate 4-semialdehyde + proton + Nicotinamide adenine dinucleotide phosphate - reduced  (cytosol)
   Genes: 563192.3.1246.peg or 563192.3.3710.peg

12. homoserine kinase, EC 2.7.1.39
   ATP + L-homoserine => ADP + proton + O-phosphonato-L-homoserine(2-)  (cytosol)
   Genes: 563192.3.peg.2857

13. Threonine Synthase, EC 4.2.3.1
   Water + O-phosphonato-L-homoserine(2-) => hydrogenphosphate + L-threonine  (cytosol)
   Genes: 563192.3.2403.peg or 563192.3.265.peg

14. Threonine aldolase
   L-threonine => Acetaldehyde + Glycine  (cytosol)
   Genes: 563192.3.1161.peg

15. L-threonine deaminse reversible
   L-threonine <=> 2-Oxobutanoate + Ammonium  (cytosol)

16. Phosphoserine Transaminase, EC 2.6.1.52
   3-phosphonatooxypyruvate(3-) + L-glutamate => 2-Oxoglutarate + O-Phospho-L-serine  (cytosol)
   Genes: 563192.3.2467_5.peg or 563192.3.886_5.peg

Genes: 563192.3.2554_2.peg, 563192.3.4008.peg, 563192.3.peg.1993, 563192.3.peg.3277, 563192.3.peg.3278, 563192.3.peg.267, 563192.3.peg.3275, 563192.3.peg.3276, 563192.3.peg.3719, 563192.3.peg.3891, 563192.3.peg.3892, 563192.3.2005.peg, 563192.3.1246.peg, 563192.3.3710.peg, 563192.3.peg.2857, 563192.3.2467_5.peg, 563192.3.886_5.peg, 563192.3.1161.peg, 563192.3.2403.peg, 563192.3.265.peg

Subsystem: Glycine, serine, alanine, and threonine metabolism